Clusters of the STRING functional association network
Organism: Glycine max

Mixed, incl. Inositol tetrakisphosphate phosphatase activity, and TIR domain: A0A0R0G2F8, I1KYP4_SOYBN, I1LAB6_SOYBN, I1LGZ7_SOYBN, K7K9A9_SOYBN
Mixed, incl. Negative regulation of anther dehiscence, and E3 ubiquitin-protein ligase SIS3: LOC100820084, A0A0R0IPY8, A0A0R0J296, LOC100792213, A0A0R0L910, A0A368UJG3, I1KV48_SOYBN, I1L856_SOYBN, I1L890_SOYBN, I1LAN6_SOYBN, I1LJ39_SOYBN, I1LNI1_SOYBN, I1N8K6_SOYBN, I1NAQ4_SOYBN, I1NEK7_SOYBN, K7KJE9_SOYBN, K7KKP7_SOYBN, K7KVT7_SOYBN, K7LFH5_SOYBN, K7LNC7_SOYBN, K7LSG2_SOYBN, K7M646_SOYBN
Mixed, incl. Shu complex, and LMBR1-like membrane protein: LOC100820084, A0A0R0IPY8, LOC100792213, A0A368UJG3, I1L856_SOYBN, I1L890_SOYBN, I1LJ39_SOYBN, I1LNI1_SOYBN, I1N8K6_SOYBN, I1NAQ4_SOYBN, K7KJE9_SOYBN, K7KVT7_SOYBN, K7LNC7_SOYBN, K7LSG2_SOYBN
Mixed, incl. E3 ubiquitin-protein ligase SIS3, and TTHA0068-like superfamily: LOC100820084, A0A0R0IPY8, A0A368UJG3, I1N8K6_SOYBN, K7KVT7_SOYBN, K7LNC7_SOYBN
Shu complex, and Heterochromatin assembly by small RNA: LOC100792213, I1LJ39_SOYBN, I1NAQ4_SOYBN, K7KJE9_SOYBN, K7LSG2_SOYBN
Peroxisome biogenesis factor 2/10, and E3 ubiquitin-protein ligase SIS3: A0A0R0J296, A0A0R0L910, I1KV48_SOYBN, K7KKP7_SOYBN, K7LFH5_SOYBN
Mago binding, and CASC3/Barentsz eIF4AIII binding: A0A0R0GRH4, LOC100816837, A0A0R0K4W3, I1JMP2_SOYBN, I1KSS4_SOYBN
Mixed, incl. Formation of anatomical boundary, and Floral meristem determinacy: A0A0R0FN09, LOC100800167, A0A0R0GVL9, GMPIN1C, A0A0R0IPJ5, LBD21, A0A0R0KWE5, A0A0R0L914, A0A0R0LBJ6, LOC100788267, I1JAR4_SOYBN, I1JKK6_SOYBN, LBD14, I1JQG4_SOYBN, I1K0J3_SOYBN, PIN4a, I1KSU2_SOYBN, I1M1I1_SOYBN, K7KB82_SOYBN, LBD20, LBD27, K7L3R3_SOYBN, K7LH43_SOYBN, K7LH87_SOYBN, K7LVS9_SOYBN, K7LWH6_SOYBN, K7M126_SOYBN, K7M271_SOYBN, K7M2Z3_SOYBN, K7MAJ4_SOYBN, K7MJK5_SOYBN, K7MKN0_SOYBN, K7MVP6_SOYBN, K7MWX0_SOYBN
Mixed, incl. Formation of anatomical boundary, and Floral meristem determinacy: LOC100800167, A0A0R0GVL9, GMPIN1C, A0A0R0IPJ5, LBD21, A0A0R0L914, A0A0R0LBJ6, LOC100788267, I1JAR4_SOYBN, I1JKK6_SOYBN, LBD14, I1JQG4_SOYBN, I1K0J3_SOYBN, PIN4a, I1KSU2_SOYBN, I1M1I1_SOYBN, K7KB82_SOYBN, LBD27, K7L3R3_SOYBN, K7LH87_SOYBN, K7LWH6_SOYBN, K7M126_SOYBN, K7M271_SOYBN, K7MAJ4_SOYBN, K7MJK5_SOYBN, K7MKN0_SOYBN, K7MWX0_SOYBN
Formation of anatomical boundary, and Floral meristem determinacy: LOC100800167, A0A0R0GVL9, LBD21, A0A0R0L914, A0A0R0LBJ6, I1JKK6_SOYBN, LBD14, I1JQG4_SOYBN, I1K0J3_SOYBN, K7KB82_SOYBN, LBD27, K7L3R3_SOYBN, K7LH87_SOYBN, K7LWH6_SOYBN, K7M126_SOYBN, K7M271_SOYBN, K7MAJ4_SOYBN, K7MJK5_SOYBN, K7MKN0_SOYBN, K7MWX0_SOYBN
Formation of anatomical boundary, and Floral meristem determinacy: LOC100800167, LBD21, A0A0R0LBJ6, I1JQG4_SOYBN, I1K0J3_SOYBN, LBD27, K7L3R3_SOYBN, K7LWH6_SOYBN, K7M271_SOYBN, K7MAJ4_SOYBN, K7MKN0_SOYBN, K7MWX0_SOYBN
Formation of anatomical boundary, and Floral meristem determinacy: LBD21, A0A0R0LBJ6, K7L3R3_SOYBN, K7LWH6_SOYBN, K7M271_SOYBN, K7MAJ4_SOYBN, K7MKN0_SOYBN
Wound healing, and Floral meristem determinacy: A0A0R0GVL9, A0A0R0L914, LBD14, K7LH87_SOYBN, K7M126_SOYBN, K7MJK5_SOYBN
Mixed, incl. Basal part of cell, and IAA-amino acid hydrolase ILR1-like: GMPIN1C, A0A0R0IPJ5, LOC100788267, I1JAR4_SOYBN, PIN4a, I1KSU2_SOYBN, I1M1I1_SOYBN
Urb2/Npa2 family, and E+ motif: LOC102664451, A0A0R0IUM7, LOC100812370, A0A0R0L961, I1JGM4_SOYBN, GLYMA_U028000, K7KDZ8_SOYBN, K7L5T7_SOYBN
Mostly uncharacterized, incl. Sorting nexin 2A/B, and MCAfunc domain: LOC100807658, LOC100816525, LOC100791319, A0A0R0H0T7, LOC100814542, A0A0R0HT38, A0A368UJR6, LOC100814675, C6TML9_SOYBN, I1J8I6_SOYBN, I1JCE8_SOYBN, I1JGM7_SOYBN, I1JHH9_SOYBN, I1JID1_SOYBN, I1JU10_SOYBN, I1K507_SOYBN, I1K8G1_SOYBN, I1K9E0_SOYBN, I1KIG2_SOYBN, I1KL28_SOYBN, I1KLI0_SOYBN, I1KS45_SOYBN, I1L0N4_SOYBN, I1L9F0_SOYBN, I1LFX1_SOYBN, I1LGZ1_SOYBN, I1LI39_SOYBN, I1LQ35_SOYBN, I1M0C8_SOYBN, I1M3Y1_SOYBN, I1M955_SOYBN, I1MGB9_SOYBN, GMCHI3A2, I1MM01_SOYBN, I1MN21_SOYBN, I1MS42_SOYBN, I1MX78_SOYBN, I1N4L4_SOYBN, I1NJ35_SOYBN, K7K4V0_SOYBN, K7KC75_SOYBN, K7L3K2_SOYBN, K7LBN8_SOYBN, K7LZ22_SOYBN, K7M540_SOYBN, K7M5Y0_SOYBN, K7M844_SOYBN, K7MK06_SOYBN, K7MNE8_SOYBN, K7N020_SOYBN, K7N0N6_SOYBN
Mixed, incl. Sorting nexin 2A/B, and MCAfunc domain: LOC100807658, LOC100816525, LOC100814542, A0A0R0HT38, A0A368UJR6, LOC100814675, C6TML9_SOYBN, I1J8I6_SOYBN, I1JCE8_SOYBN, I1JGM7_SOYBN, I1JHH9_SOYBN, I1JID1_SOYBN, I1JU10_SOYBN, I1K507_SOYBN, I1K8G1_SOYBN, I1K9E0_SOYBN, I1KIG2_SOYBN, I1KL28_SOYBN, I1KLI0_SOYBN, I1L9F0_SOYBN, I1LFX1_SOYBN, I1LI39_SOYBN, I1LQ35_SOYBN, I1M0C8_SOYBN, I1M3Y1_SOYBN, I1M955_SOYBN, I1MM01_SOYBN, I1MN21_SOYBN, I1MX78_SOYBN, I1N4L4_SOYBN, K7KC75_SOYBN, K7L3K2_SOYBN, K7LZ22_SOYBN, K7M540_SOYBN, K7M844_SOYBN, K7MK06_SOYBN, K7N0N6_SOYBN
Mixed, incl. Sorting nexin 2A/B, and MCAfunc domain: LOC100816525, LOC100814542, A0A0R0HT38, A0A368UJR6, LOC100814675, C6TML9_SOYBN, I1J8I6_SOYBN, I1JCE8_SOYBN, I1JGM7_SOYBN, I1JHH9_SOYBN, I1JID1_SOYBN, I1JU10_SOYBN, I1K507_SOYBN, I1K8G1_SOYBN, I1K9E0_SOYBN, I1KIG2_SOYBN, I1KL28_SOYBN, I1KLI0_SOYBN, I1L9F0_SOYBN, I1LI39_SOYBN, I1LQ35_SOYBN, I1M0C8_SOYBN, I1M955_SOYBN, I1MM01_SOYBN, I1MN21_SOYBN, I1MX78_SOYBN, K7KC75_SOYBN, K7LZ22_SOYBN, K7M540_SOYBN, K7M844_SOYBN, K7MK06_SOYBN, K7N0N6_SOYBN
Mixed, incl. Sorting nexin 2A/B, and MCAfunc domain: A0A0R0HT38, LOC100814675, C6TML9_SOYBN, I1J8I6_SOYBN, I1JCE8_SOYBN, I1JGM7_SOYBN, I1JHH9_SOYBN, I1K507_SOYBN, I1K8G1_SOYBN, I1K9E0_SOYBN, I1KIG2_SOYBN, I1KL28_SOYBN, I1KLI0_SOYBN, I1L9F0_SOYBN, I1LQ35_SOYBN, I1M0C8_SOYBN, I1M955_SOYBN, I1MN21_SOYBN, I1MX78_SOYBN, K7KC75_SOYBN, K7LZ22_SOYBN, K7M540_SOYBN, K7M844_SOYBN, K7MK06_SOYBN, K7N0N6_SOYBN
Mixed, incl. MCAfunc domain, and RAP domain: A0A0R0HT38, LOC100814675, I1J8I6_SOYBN, I1JCE8_SOYBN, I1JGM7_SOYBN, I1JHH9_SOYBN, I1K507_SOYBN, I1KIG2_SOYBN, I1KL28_SOYBN, I1KLI0_SOYBN, I1L9F0_SOYBN, I1LQ35_SOYBN, I1M955_SOYBN, I1MN21_SOYBN, I1MX78_SOYBN, K7KC75_SOYBN, K7LZ22_SOYBN, K7M844_SOYBN, K7MK06_SOYBN, K7N0N6_SOYBN
Mixed, incl. RAP domain, and Homing endonuclease: A0A0R0HT38, LOC100814675, I1J8I6_SOYBN, I1JHH9_SOYBN, I1KIG2_SOYBN, I1KL28_SOYBN, I1KLI0_SOYBN, I1L9F0_SOYBN, I1LQ35_SOYBN, I1MN21_SOYBN, I1MX78_SOYBN, K7KC75_SOYBN, K7LZ22_SOYBN, K7MK06_SOYBN, K7N0N6_SOYBN
Mixed, incl. RAP domain, and Homing endonuclease: A0A0R0HT38, I1KL28_SOYBN, I1L9F0_SOYBN, I1MN21_SOYBN, K7KC75_SOYBN
Mixed, incl. RAP domain, and Homing endonuclease: I1J8I6_SOYBN, I1KIG2_SOYBN, I1LQ35_SOYBN, K7LZ22_SOYBN, K7N0N6_SOYBN
RNPS1, RNA recognition motif, and NUCL, RNA recognition motif 2: LOC100776333, I1KU45_SOYBN, I1LIT2_SOYBN, I1MJ68_SOYBN, I1NFF9_SOYBN
Mixed, incl. Sorting nexin 2A/B, and MCAfunc domain: I1JCE8_SOYBN, I1JGM7_SOYBN, I1K507_SOYBN, I1M955_SOYBN, K7M844_SOYBN
Mixed, incl. Heh2/Src1-like, and Cleavage inducing molecular chaperone: LOC100791319, I1KS45_SOYBN, I1L0N4_SOYBN, I1LGZ1_SOYBN, I1MGB9_SOYBN, I1NJ35_SOYBN, K7K4V0_SOYBN, K7LBN8_SOYBN
PPR repeat: A0A0R0HG19, A0A0R0IMN7, A0A0R0JQG7, A0A0R0KC70, I1J5Z3_SOYBN, I1JED3_SOYBN, I1JYZ7_SOYBN, I1K1K5_SOYBN, I1KN39_SOYBN, I1LI31_SOYBN, K7MKY1_SOYBN, K7N574_SOYBN
Pentacotripeptide-repeat region of PRORP, and PPR repeat: A0A0R0IMN7, A0A0R0JQG7, I1J5Z3_SOYBN, I1JED3_SOYBN, I1JYZ7_SOYBN, I1KN39_SOYBN
Mixed, incl. Male germ cell nucleus, and Powdery mildew resistance protein, RPW8 domain: LOC100808787, LOC100796871, A0A0R0GFH8, LOC100811082, A0A0R0LEU8, C6TCL9_SOYBN, I1J7I2_SOYBN, I1JF47_SOYBN, I1JIS9_SOYBN, I1L898_SOYBN, I1M789_SOYBN, I1M8I4_SOYBN, I1M8I5_SOYBN, I1MMP3_SOYBN, I1MRE4_SOYBN, I1MXS1_SOYBN, I1MXS2_SOYBN, I1N9M7_SOYBN, K7MF63_SOYBN, K7MXR8_SOYBN
Mixed, incl. Male germ cell nucleus, and F-box only protein 4: LOC100808787, LOC100811082, A0A0R0LEU8, C6TCL9_SOYBN, I1J7I2_SOYBN, I1JIS9_SOYBN, I1L898_SOYBN, I1MRE4_SOYBN, I1N9M7_SOYBN, K7MF63_SOYBN, K7MXR8_SOYBN
Male germ cell nucleus, and FAM175 family: I1J7I2_SOYBN, I1JIS9_SOYBN, I1L898_SOYBN, I1N9M7_SOYBN, K7MF63_SOYBN
Powdery mildew resistance protein, RPW8 domain, and Male germ cell nucleus: I1JF47_SOYBN, I1M789_SOYBN, I1MMP3_SOYBN, I1MXS1_SOYBN, I1MXS2_SOYBN
Mixed, incl. Cellulose synthase, and Transferase family: A0A0R0I4G1, LOC100793120, A0A0R0J3A8, LOC100803685, A0A0R0KED8, A0A0R0KLJ0, LOC100806401, I1J425_SOYBN, I1JH98_SOYBN, I1JJ16_SOYBN, I1JJR3_SOYBN, I1KXY6_SOYBN, I1L754_SOYBN, I1LU32_SOYBN, I1LU34_SOYBN, I1LU35_SOYBN, I1LU36_SOYBN, I1LU37_SOYBN, I1LUB6_SOYBN, I1LWU6_SOYBN, I1M3Y3_SOYBN, I1M688_SOYBN, I1M703_SOYBN, I1MB79_SOYBN, I1MDS9_SOYBN, I1MQQ2_SOYBN, I1N108_SOYBN, I1N349_SOYBN, I1N4C1_SOYBN, I1N4D8_SOYBN, I1N4L1_SOYBN, I1N4L3_SOYBN, I1N6C3_SOYBN, I1N6C4_SOYBN, K7KI98_SOYBN, K7KJ76_SOYBN, K7KTA1_SOYBN, K7LF69_SOYBN, K7LYE4_SOYBN, K7MBT0_SOYBN
Mixed, incl. O-malonyltransferase activity, and Cellulose synthase: A0A0R0I4G1, A0A0R0J3A8, LOC100803685, LOC100806401, I1JH98_SOYBN, I1JJ16_SOYBN, I1JJR3_SOYBN, I1KXY6_SOYBN, I1L754_SOYBN, I1LU32_SOYBN, I1LU34_SOYBN, I1LU36_SOYBN, I1LU37_SOYBN, I1LUB6_SOYBN, I1LWU6_SOYBN, I1M3Y3_SOYBN, I1M688_SOYBN, I1M703_SOYBN, I1MB79_SOYBN, I1MDS9_SOYBN, I1MQQ2_SOYBN, I1N108_SOYBN, I1N349_SOYBN, I1N4C1_SOYBN, I1N4D8_SOYBN, I1N4L1_SOYBN, I1N4L3_SOYBN, I1N6C3_SOYBN, I1N6C4_SOYBN, K7KJ76_SOYBN, K7LF69_SOYBN, K7LYE4_SOYBN, K7MBT0_SOYBN
Mostly uncharacterized, incl. O-malonyltransferase activity, and D-ala D-ala ligase N-terminus: A0A0R0J3A8, LOC100803685, LOC100806401, I1JH98_SOYBN, I1JJ16_SOYBN, I1JJR3_SOYBN, I1KXY6_SOYBN, I1L754_SOYBN, I1LU32_SOYBN, I1LU34_SOYBN, I1LU36_SOYBN, I1LU37_SOYBN, I1LUB6_SOYBN, I1LWU6_SOYBN, I1M3Y3_SOYBN, I1M688_SOYBN, I1M703_SOYBN, I1MB79_SOYBN, I1N108_SOYBN, I1N349_SOYBN, I1N4C1_SOYBN, I1N4L3_SOYBN, I1N6C3_SOYBN, I1N6C4_SOYBN, K7KJ76_SOYBN, K7LF69_SOYBN
O-malonyltransferase activity, and Transferase family: A0A0R0J3A8, LOC100803685, I1JJ16_SOYBN, I1KXY6_SOYBN, I1LUB6_SOYBN, I1LWU6_SOYBN, I1M703_SOYBN, I1N4L3_SOYBN, I1N6C3_SOYBN, I1N6C4_SOYBN, K7KJ76_SOYBN, K7LF69_SOYBN
Mixed, incl. O-malonyltransferase activity, and Protein ENHANCED DISEASE RESISTANCE 2-like: LOC100803685, I1JJ16_SOYBN, I1LUB6_SOYBN, I1M703_SOYBN, I1N6C3_SOYBN, K7KJ76_SOYBN, K7LF69_SOYBN
Mixed, incl. D-ala D-ala ligase N-terminus, and Cellulose synthase: LOC100806401, I1JH98_SOYBN, I1JJR3_SOYBN, I1L754_SOYBN, I1LU32_SOYBN, I1LU34_SOYBN, I1LU36_SOYBN, I1LU37_SOYBN, I1M688_SOYBN, I1MB79_SOYBN, I1N349_SOYBN
D-ala D-ala ligase N-terminus, and Cellulose synthase: I1JH98_SOYBN, I1JJR3_SOYBN, I1L754_SOYBN, I1LU36_SOYBN, I1LU37_SOYBN
Mixed, incl. Mitochondria-nucleus signaling pathway, and B-Box-type zinc finger: A0A0R0I4G1, I1MQQ2_SOYBN, I1N4D8_SOYBN, K7LYE4_SOYBN, K7MBT0_SOYBN
